Lateral root development

Organism: Digitaria exilis
Source: Plant Reactome R-DEX-9030693; GO: lateral root development (GO:0048527)

Inferred computationally, by protein orthology, from the curated rice pathway; names of forms and residue numbers follow that pathway's proteins.

Part of: Root structure development
Contains the pathways:
- Lateral root initiation (followed by: Lateral root emergence)
- Lateral root emergence

Genes (sub-pathways included) (12): Dexi1A01G0001730, Dexi1A01G0015520, Dexi1B01G0001660, Dexi3A01G0011510, Dexi3B01G0011600, Dexi5A01G0027230, Dexi5B01G0027470, Dexi9A01G0009240, Dexi9A01G0015880, Dexi9B01G0008870, Dexi9B01G0012530, DexiUA01G0001320